# Folate transport and metabolism - Enterobacter adelaidei
KEGG pathway eax04981
Organism: Enterobacter adelaidei (Prokaryotes > Bacteria > Enterobacteria > Enterobacter)
Derived from the reference map by orthology, which does not show that the pathway is active here.
Only part of this genome's gene assignments is listed here.
Class: Organismal Systems > Digestive system

Genes:
  folA (AAHF05_03370): (GenBank) type 3 dihydrofolate reductase [K00287; EC 1.5.1.3]
  mmuM (AAHF05_04420): (GenBank) homocysteine S-methyltransferase [K00547; EC 2.1.1.10]
  metH (AAHF05_01235): (GenBank) methionine synthase [K00548; EC 2.1.1.13]
  thyA (AAHF05_18255): (GenBank) thymidylate synthase [K00560; EC 2.1.1.45]
  glyA (AAHF05_16810): (GenBank) serine hydroxymethyltransferase [K00600; EC 2.1.2.1]
  AAHF05_18550: 5-formyltetrahydrofolate cyclo-ligase [K01934; EC 6.3.3.2]
